EMBL GEMs Erythrobacter marinus KCTC 23554: Amino acids and related molecules
Organism: Erythrobacter marinus KCTC 23554
9 reactions and 6 genes.
The model file names no subsystems; reactions are grouped by the subsystem or pathway that their identifiers have in BiGG, VMH, KEGG or MetaCyc, so a group may be only a fragment of its pathway.

- (R)-2,3-Dihydroxy-3-methylpentanoate => H2O + R 2 Oxo 3 methylpentanoate in the cytosol. Dihydroxy acid dehydratase  2 3 dihydroxy 3 methylpentanoate, encoded by WP_047094224.1.
- H2O + L-Isoleucine + NAD+ <=> H+ + NADH + Ammonium + R 2 Oxo 3 methylpentanoate in the cytosol. Isoleucine dehydrogenase (EC 1.4.1.20, 1.4.1.9), encoded by WP_047094011.1.
- L-Glutamate + 3-(Imidazol-4-yl)-2-oxopropyl phosphate => 2-Oxoglutarate + H+ + L-Histidinol phosphate in the cytosol. Histidinol phosphate transaminase (EC 2.6.1.9), encoded by WP_047093191.1.
- CoA + NAD+ + S Methylmalonate semialdehyde => CO2 + NADH + Propanoyl-CoA in the cytosol. Methylmalonate semialdehyde dehydrogenase  acylating, no gene assigned.
- Carbamoyl phosphate + L Ornithine <=> L-Citrulline + H+ + Phosphate in the cytosol. Ornithine carbamoyltransferase (EC 2.1.3.3), encoded by WP_047092715.1.
- H+ + H2O + 1-(5-Phosphoribosyl)-AMP => 1-(5-Phosphoribosyl)-5-[(5-phosphoribosylamino)methylideneamino]imidazole-4-carboxamide in the cytosol. Phosphoribosyl AMP cyclohydrolase (EC 3.5.4.19), encoded by WP_047093717.1.
- O-Succinyl-L-homoserine + Methanethiol => H+ + L-Methionine + Succinate in the cytosol. O succinylhomoserine lyase  methanethiol (EC 4.2.99.9), no gene assigned.
- Hydrogen peroxide + L-Methionine => H2O + L Methionine S oxide in the cytosol. L methionine S oxide reductase  H2O2, encoded by WP_047092544.1.
- Reduced thioredoxin + L Methionine S oxide => H2O + L-Methionine + Oxidized thioredoxin in the cytosol. L methionine S oxide reductase  trdrd (EC 1.8.4.13, 1.8.4.14), encoded by WP_047092544.1.

Genes: WP_047094224.1, WP_047093191.1, WP_047094011.1, WP_047092544.1, WP_047092715.1, WP_047093717.1